D-Amino acid metabolism - Chryseobacterium gallinarum
KEGG pathway cgn00470
Organism: Chryseobacterium gallinarum (Prokaryotes > Bacteria > Bacteroidota > Chryseobacterium)
Projected from a reference pathway through KEGG orthologs, so not all of it need apply to this organism.
Class: Metabolism > Metabolism of other amino acids

Reactions
* L-Alanine <=> D-Alanine (R00401, EC 5.1.1.1). Catalysed by Alr-MurF fusion protein: OK18_07670.
* D-Alanine => D-Alanyl-D-alanine. ATP + 2 D-Alanine <=> ADP + Orthophosphate + D-Alanyl-D-alanine (R01150, EC 6.3.2.4). Catalysed by D-alanine-D-alanine ligase: OK18_11280.
* D-Glutamine => D-Glutamate. D-Glutamine + H2O <=> D-Glutamate + Ammonia (R01579, EC 3.5.1.2). Catalysed by glutaminase: OK18_00820.
* D-Glutamate => UDP-N-acetylmuramoyl-L-alanyl-D-glutamate. ATP + UDP-N-acetylmuramoyl-L-alanine + D-Glutamate <=> ADP + Orthophosphate + UDP-N-acetylmuramoyl-L-alanyl-D-glutamate (R02783, EC 6.3.2.9). Catalysed by UDP-N-acetylmuramoylalanine--D-glutamate ligase: OK18_07275.
* L-Glutamate <=> D-Glutamate (R00260, EC 5.1.1.3). Catalysed by glutamate racemase: OK18_11325.
* LL-2,6-Diaminoheptanedioate <=> meso-2,6-Diaminoheptanedioate (R02735, EC 5.1.1.7). Catalysed by diaminopimelate epimerase: OK18_15530.
* meso-2,6-Diaminoheptanedioate => L-Lysine. meso-2,6-Diaminoheptanedioate <=> L-Lysine + CO2 (R00451, EC 4.1.1.20). Catalysed by diaminopimelate decarboxylase: OK18_06930.
